Pathway: Pantothenate and CoA biosynthesis - Anaerostipes rhamnosivorans
KEGG pathway arf00770
Organism: Anaerostipes rhamnosivorans (Prokaryotes > Bacteria > Clostridia > Anaerostipes)
Projected from a reference pathway through KEGG orthologs, so not all of it need apply to this organism.
Class: Metabolism > Metabolism of cofactors and vitamins

## Pantothenate biosynthesis, valine/L-aspartate => pantothenate (module M00119, complete in this genome)
Step 1: L-Valine <=> 3-Methyl-2-oxobutanoic acid. L-Valine + 2-Oxoglutarate <=> 3-Methyl-2-oxobutanoic acid + L-Glutamate (R01214, EC 2.6.1.42). Catalysed by branched-chain amino acid aminotransferase: AR1Y2_2726.
Step 2: 3-Methyl-2-oxobutanoic acid => 2-Dehydropantoate. 5,10-Methylenetetrahydrofolate + 3-Methyl-2-oxobutanoic acid + H2O <=> Tetrahydrofolate + 2-Dehydropantoate (R01226, EC 2.1.2.11). Catalysed by 3-methyl-2-oxobutanoate hydroxymethyltransferase: AR1Y2_3290.
Step 3: 2-Dehydropantoate <=> (R)-Pantoate. (R)-Pantoate + NADP+ <=> 2-Dehydropantoate + NADPH + H+ (R02472, EC 1.1.1.169). Catalysed by 2-dehydropantoate 2-reductase: AR1Y2_0356, AR1Y2_1562.
Step 4: New starting compound: L-Aspartate => beta-Alanine. L-Aspartate <=> beta-Alanine + CO2 (R00489, EC 4.1.1.11). Catalysed by aspartate 1-decarboxylase: AR1Y2_3288.
Step 5: (R)-Pantoate + beta-Alanine => Pantothenate. ATP + (R)-Pantoate + beta-Alanine <=> AMP + Diphosphate + Pantothenate (R02473, EC 6.3.2.1). Catalysed by pantoate--beta-alanine ligase: AR1Y2_3289.

## Coenzyme A biosynthesis, pantothenate => CoA (module M00120, complete in this genome)
Step 1: Pantothenate => D-4'-Phosphopantothenate. ATP + Pantothenate <=> ADP + D-4'-Phosphopantothenate (R03018, EC 2.7.1.33). Catalysed by type III pantothenate kinase: AR1Y2_2914.
Step 2: D-4'-Phosphopantothenate => (R)-4'-Phosphopantothenoyl-L-cysteine. CTP + D-4'-Phosphopantothenate + L-Cysteine <=> CMP + Diphosphate + (R)-4'-Phosphopantothenoyl-L-cysteine (R04231, EC 6.3.2.5). Catalysed by phosphopantothenoylcysteine decarboxylase / phosphopantothenate---cysteine ligase: AR1Y2_3287.
Step 3: (R)-4'-Phosphopantothenoyl-L-cysteine => Pantetheine 4'-phosphate. (R)-4'-Phosphopantothenoyl-L-cysteine <=> Pantetheine 4'-phosphate + CO2 (R03269, EC 4.1.1.36). Catalysed by phosphopantothenoylcysteine decarboxylase / phosphopantothenate---cysteine ligase: AR1Y2_3287.
Step 4: Pantetheine 4'-phosphate <=> Dephospho-CoA. ATP + Pantetheine 4'-phosphate <=> Diphosphate + Dephospho-CoA (R03035, EC 2.7.7.3). Catalysed by pantetheine-phosphate adenylyltransferase: AR1Y2_2333.
Step 5: Dephospho-CoA => CoA. ATP + Dephospho-CoA <=> ADP + CoA (R00130, EC 2.7.1.24). Catalysed by dephospho-CoA kinase: AR1Y2_1437.

## Pyrimidine degradation, uracil => beta-alanine, thymine => 3-aminoisobutanoate (module M00046, complete in this genome)
Step 1: Uracil <=> 5,6-Dihydrouracil. 5,6-Dihydrouracil + NAD+ <=> Uracil + NADH + H+ (R00977, EC 1.3.1.1). Catalysed by dihydropyrimidine dehydrogenase (NAD+) subunit PreT: AR1Y2_3414; dihydropyrimidine dehydrogenase (NAD+) subunit PreA: AR1Y2_3413.
Step 2: 5,6-Dihydrouracil => 3-Ureidopropionate. 5,6-Dihydrouracil + H2O <=> 3-Ureidopropionate (R02269, EC 3.5.2.2). Catalysed by dihydropyrimidinase: AR1Y2_2472, AR1Y2_3412.
Step 3: 3-Ureidopropionate => beta-Alanine. 3-Ureidopropionate + H2O <=> beta-Alanine + CO2 + Ammonia (R00905, EC 3.5.1.6). Catalysed by beta-ureidopropionase / N-carbamoyl-L-amino-acid hydrolase: AR1Y2_3409.
Step 4: New starting compound: Thymine => (R)-5,6-Dihydrothymine. (R)-5,6-Dihydrothymine + NAD+ <=> Thymine + NADH + H+ (R11026, EC 1.3.1.1). Catalysed by dihydropyrimidine dehydrogenase (NAD+) subunit PreT: AR1Y2_3414; dihydropyrimidine dehydrogenase (NAD+) subunit PreA: AR1Y2_3413.
Step 5: (R)-5,6-Dihydrothymine => (R)-3-Ureidoisobutyrate. (R)-5,6-Dihydrothymine + H2O <=> (R)-3-Ureidoisobutyrate (R03055, EC 3.5.2.2). Catalysed by dihydropyrimidinase: AR1Y2_2472, AR1Y2_3412.
Step 6: (R)-3-Ureidoisobutyrate => (R)-3-Amino-2-methylpropanoate. (R)-3-Ureidoisobutyrate + H2O <=> (R)-3-Amino-2-methylpropanoate + CO2 + Ammonia (R04666, EC 3.5.1.6). Catalysed by beta-ureidopropionase / N-carbamoyl-L-amino-acid hydrolase: AR1Y2_3409.

## Further reactions
3-Aminopropanal => beta-Alanine. 3-Aminopropanal + NAD+ + H2O <=> beta-Alanine + NADH + H+ (R00904, EC 1.2.1.3). Catalysed by aldehyde dehydrogenase (NAD+): AR1Y2_1835.
Pantetheine 4'-phosphate <=> Dephospho-CoA. Dephospho-CoA + H2O <=> Pantetheine 4'-phosphate + AMP (R03036, EC 3.6.1.9). Catalysed by nucleoside triphosphate diphosphatase: AR1Y2_0359.
CoA + Apo-[acyl-carrier protein] => Acyl-carrier protein + Adenosine 3',5'-bisphosphate. CoA + Apo-[acyl-carrier protein] <=> Adenosine 3',5'-bisphosphate + Acyl-carrier protein (R01625, EC 2.7.8.7). Catalysed by holo-[acyl-carrier protein] synthase: AR1Y2_2024.
Pyruvate => (S)-2-Acetolactate. (S)-2-Acetolactate + CO2 <=> 2 Pyruvate (R00226, EC 2.2.1.6). Catalysed by acetolactate synthase I/II/III large subunit: AR1Y2_1432, AR1Y2_2102, AR1Y2_2243; acetolactate synthase I/III small subunit: AR1Y2_1737, AR1Y2_2242.
(S)-2-Acetolactate => (R)-2,3-Dihydroxy-3-methylbutanoate. (R)-2,3-Dihydroxy-3-methylbutanoate + NADP+ <=> (S)-2-Acetolactate + NADPH + H+ (R04439, EC 1.1.1.86). Catalysed by ketol-acid reductoisomerase: AR1Y2_1738.
(R)-2,3-Dihydroxy-3-methylbutanoate => 3-Methyl-2-oxobutanoic acid. (R)-2,3-Dihydroxy-3-methylbutanoate <=> 3-Methyl-2-oxobutanoic acid + H2O (R04441, EC 4.2.1.9). Catalysed by dihydroxy-acid dehydratase: AR1Y2_0263, AR1Y2_2103.
Pantetheine => Pantetheine 4'-phosphate. ATP + Pantetheine <=> ADP + Pantetheine 4'-phosphate (R02971, EC 2.7.1.33). Catalysed by type III pantothenate kinase: AR1Y2_2914.
N-((R)-Pantothenoyl)-L-cysteine => (R)-4'-Phosphopantothenoyl-L-cysteine. ATP + N-((R)-Pantothenoyl)-L-cysteine <=> ADP + (R)-4'-Phosphopantothenoyl-L-cysteine (R04391, EC 2.7.1.33). Catalysed by type III pantothenate kinase: AR1Y2_2914.

## Modules complete in this genome
Valine/isoleucine biosynthesis, pyruvate => valine / 2-oxobutanoate => isoleucine (M00019)
Pyrimidine degradation, uracil => beta-alanine, thymine => 3-aminoisobutanoate (M00046)
Pantothenate biosynthesis, valine/L-aspartate => pantothenate (M00119)
Coenzyme A biosynthesis, pantothenate => CoA (M00120)
